Organism: Capsicum annuum
Source: MapMan bin assignment (PLAZA 5.0)

Genes assigned to this bin (6):
CAN.G1669.1 CAN.G1891.13 CAN.G196.3 CAN.G4601.1 CAN.G626.12 CAN.G694.46

MapMan bin: Solute transport > channels > VIC superfamily > cation channel (DMI1)
Identifier: 24.3.2.5
Parent bin: Solute transport > channels > VIC superfamily
